L-lysine degradation via saccharopine pathway in Salinimonas marina

Class: Amino-acid degradation. Proteins placed by automatic annotation (unreviewed entries).

Sub-pathway: glutaryl-CoA from L-lysine
Step 6 of 6: dihydrolipoyllysine-residue succinyltransferase (EC 2.3.1.61). Genes: odhB (IT774_08640, A0A7S9DUU5)
  N(6)-[(R)-dihydrolipoyl]-L-lysyl-[protein] + succinyl-CoA = N(6)-[(R)-S(8)-succinyldihydrolipoyl]-L-lysyl-[protein] + CoA [RHEA:15213]
